Thiamine diphosphate biosynthesis in Planotetraspora phitsanulokensis

Class: Cofactor biosynthesis. Proteins placed by automatic annotation (unreviewed entries).

Sub-pathway: 4-amino-2-methyl-5-diphosphomethylpyrimidine from 5-amino-1-(5-phospho-D-ribosyl)imidazole
Step 2 of 3: hydroxymethylpyrimidine kinase (EC 2.7.1.49); phosphooxymethylpyrimidine kinase (EC 2.7.4.7). Genes: thiD (Pph01_51330, A0A8J3XGG3)
  4-amino-5-hydroxymethyl-2-methylpyrimidine + ATP = 4-amino-2-methyl-5-(phosphooxymethyl)pyrimidine + ADP + H(+) [RHEA:23096]
  4-amino-2-methyl-5-(phosphooxymethyl)pyrimidine + ATP = 4-amino-2-methyl-5-(diphosphooxymethyl)pyrimidine + ADP [RHEA:19893]

Sub-pathway: thiamine phosphate from 4-amino-2-methyl-5-diphosphomethylpyrimidine and 4-methyl-5-(2-phosphoethyl)-thiazole
Step 1 of 1: thiamine phosphate synthase (EC 2.5.1.3). Genes: thiE (Pph01_03130, A0A8J3UA38)
  2-(2-carboxy-4-methylthiazol-5-yl)ethyl phosphate + 4-amino-2-methyl-5-(diphosphooxymethyl)pyrimidine + 2 H(+) = thiamine phosphate + CO2 + diphosphate [RHEA:47848]
  2-[(2R,5Z)-2-carboxy-4-methylthiazol-5(2H)-ylidene]ethyl phosphate + 4-amino-2-methyl-5-(diphosphooxymethyl)pyrimidine + 2 H(+) = thiamine phosphate + CO2 + diphosphate [RHEA:47844]
  4-methyl-5-(2-phosphooxyethyl)-thiazole + 4-amino-2-methyl-5-(diphosphooxymethyl)pyrimidine + H(+) = thiamine phosphate + diphosphate [RHEA:22328]

Sub-pathway: thiamine diphosphate from thiamine phosphate
Step 1 of 1: thiamine-phosphate kinase (EC 2.7.4.16). Genes: thiL (Pph01_51350, A0A8J3XFW0)
  thiamine phosphate + ATP = thiamine diphosphate + ADP [RHEA:15913]

Not placed at a step:
Member: glycine oxidase (EC 1.4.3.19). Genes: thiO_1 (Pph01_03100, A0A8J3U1N8)
  glycine + O2 + H2O = glyoxylate + H2O2 + NH4(+) [RHEA:11532]
Member: tRNA uracil 4-sulfurtransferase (EC 2.8.1.4). Genes: thiI (Pph01_02930, A0A8J3TYX7)
  [ThiI sulfur-carrier protein]-S-sulfanyl-L-cysteine + a uridine in tRNA + 2 reduced [2Fe-2S]-[ferredoxin] + ATP + H(+) = [ThiI sulfur-carrier protein]-L-cysteine + a 4-thiouridine in tRNA + 2 oxidized [2Fe-2S]-[ferredoxin] + AMP + diphosphate [RHEA:24176]
  [ThiS sulfur-carrier protein]-C-terminal Gly-Gly-AMP + S-sulfanyl-L-cysteinyl-[cysteine desulfurase] + AH2 = [ThiS sulfur-carrier protein]-C-terminal-Gly-aminoethanethioate + L-cysteinyl-[cysteine desulfurase] + A + AMP + 2 H(+) [RHEA:43340]
Member: phosphomethylpyrimidine synthase (EC 4.1.99.17). Genes: thiC (Pph01_70070, A0A8J3XI47)
  5-amino-1-(5-phospho-beta-D-ribosyl)imidazole + S-adenosyl-L-methionine = 4-amino-2-methyl-5-(phosphooxymethyl)pyrimidine + CO + 5'-deoxyadenosine + formate + L-methionine + 3 H(+) [RHEA:24840]
Member: thiazole synthase (EC 2.8.1.10). Genes: thiG (Pph01_03080, A0A8J3TYY7)
  [ThiS sulfur-carrier protein]-C-terminal-Gly-aminoethanethioate + 2-iminoacetate + 1-deoxy-D-xylulose 5-phosphate = [ThiS sulfur-carrier protein]-C-terminal Gly-Gly + 2-[(2R,5Z)-2-carboxy-4-methylthiazol-5(2H)-ylidene]ethyl phosphate + 2 H2O + H(+) [RHEA:26297]
Member: aminopyrimidine aminohydrolase (EC 3.5.99.2). Genes: Pph01_27120 (A0A8J3U835), Pph01_82470 (A0A8J3UJ49)
  4-amino-5-aminomethyl-2-methylpyrimidine + H2O = 4-amino-5-hydroxymethyl-2-methylpyrimidine + NH4(+) [RHEA:31799]
  thiamine + H2O = 5-(2-hydroxyethyl)-4-methylthiazole + 4-amino-5-hydroxymethyl-2-methylpyrimidine + H(+) [RHEA:17509]
